Organism: Mesembrinibis cayennensis. Proteins placed by automatic annotation (unreviewed entries).

Member: aminocarboxymuconate-semialdehyde decarboxylase (EC 4.1.1.45). Genes: Acmsd (MESCAY_R13804, A0A7L0PIG1)
  (2Z,4Z)-2-amino-3-carboxymuconate 6-semialdehyde + H(+) = 2-aminomuconate 6-semialdehyde + CO2 [RHEA:16557]

Pathway: quinolate metabolism (secondary metabolite metabolism) in Mesembrinibis cayennensis.
